Pathway: Butanoate metabolism - Alkalibacterium sp. f15
KEGG pathway alkf00650
Organism: Alkalibacterium sp. f15 (Prokaryotes > Bacteria > Bacilli > Alkalibacterium)
Derived from the reference map by orthology, which does not show that the pathway is active here.
Only part of this genome's gene assignments is listed here.
Class: Metabolism > Carbohydrate metabolism

[Reactions]
  Pyruvate => Acetyl-CoA. Acetyl-CoA + Formate <=> CoA + Pyruvate (R00212, EC 2.3.1.54). Catalysed by formate C-acetyltransferase: pflB (ACO1PF_12250).
  Butanal => Butanoyl-CoA. Butanal + CoA + NAD+ <=> Butanoyl-CoA + NADH + H+ (R01172, EC 1.2.1.10). Catalysed by acetaldehyde dehydrogenase / alcohol dehydrogenase: adhE (ACO1PF_00005).
  Butanoic acid <=> Butanoylphosphate. ATP + Butanoic acid <=> ADP + Butanoylphosphate (R01688, EC 2.7.2.7). Catalysed by butyrate kinase: buk (ACO1PF_08875).
